Organism: Halalkalibacter krulwichiae. Proteins placed by automatic annotation (unreviewed entries).

Member: 3-hydroxyacyl-CoA dehydrogenase (EC 1.1.1.35). Genes: mmgB_3 (BkAM31D_08725, A0A1X9MEH3)
  a (3S)-3-hydroxyacyl-CoA + NAD(+) = a 3-oxoacyl-CoA + NADH + H(+) [RHEA:22432]
Other members. Genes: mmgB_5 (BkAM31D_24660, A0A1X9MH98)

Pathway: butanoate metabolism (lipid metabolism) in Halalkalibacter krulwichiae.
